# Lipid metabolism > glycerolipid metabolism > glycerolipid degradation

Organism: Zea mays
Source: MapMan bin assignment (MapMan store resource 537)

Lipid metabolism > glycerolipid metabolism > glycerolipid degradation > triacylglycerol lipase activities (19):
LOC100191177, LOC100191333, LOC100191674, LOC100193405, LOC100216883, LOC100217066, LOC100273980, LOC100277743, LOC100282622, LOC100382466, LOC103629314, LOC103629884, LOC103636624, LOC103651036, LOC103653206, LOC109942402, Zm00001d004197, Zm00001d017066, Zm00001d029136

Lipid metabolism > glycerolipid metabolism > glycerolipid degradation > phospholipase activities (76):
LOC100191566, LOC100191842, LOC100193806, LOC100216649, LOC100216911, LOC100272416, LOC100272617, LOC100272901, LOC100273423, LOC100273985, LOC100279482, LOC100279815, LOC100280012, LOC100280155, LOC100280265, LOC100281723, LOC100281800, LOC100281846, LOC100282949, LOC100283440, LOC100284065, LOC100284361, LOC100284535, LOC100284823, LOC100284875,
LOC100285633, LOC100285723, LOC100286304, LOC100304295, LOC100381486, LOC100382019, LOC100382214, LOC100383317, LOC100384160, LOC100384312, LOC100384455, LOC100384643, LOC100501678, LOC100502484, LOC103626049, LOC103629240, LOC103629515, LOC103630082, LOC103630236, LOC103630917, LOC103635734, LOC103635924, LOC103636398, LOC103636400, LOC103640595,
LOC103643154, LOC103643155, LOC103643703, LOC103644330, LOC103647321, LOC103647493, LOC103647629, LOC103647715, LOC103648160, LOC103649438, LOC103650493, LOC103650881, LOC103651272, LOC103651423, LOC103651424, LOC103653099, LOC107303346, LOC109939165, LOC109940758, LOC109944627, LOC109945619, LOC542702, Zm00001d017903, Zm00001d020743, Zm00001d029232,
Zm00001d052481

Lipid metabolism > glycerolipid metabolism > glycerolipid degradation > glycerol metabolism (7):
- LOC100191807 (glycerol-3-phosphate dehydrogenase)
- LOC100191950 (Glycerol-3-phosphate dehydrogenase SDP6 mitochondrial)
- LOC100193522 (uncharacterized LOC100193522)
- LOC100217236 ((DL)-glycerol-3-phosphatase 2)
- LOC100273065 (glycerol-3-phosphate dehydrogenase)
- LOC100273469 (Glycerol-3-phosphate dehydrogenase [NAD(+)] GPDHC1 cytosolic)
- LOC100283340 (uncharacterized LOC100283340)

Identifier: 5.2.10
Parent bin: Lipid metabolism > glycerolipid metabolism
Child terms with annotated genes: Lipid metabolism > glycerolipid metabolism > glycerolipid degradation > triacylglycerol lipase activities (19); Lipid metabolism > glycerolipid metabolism > glycerolipid degradation > phospholipase activities (76); Lipid metabolism > glycerolipid metabolism > glycerolipid degradation > glycerol metabolism (7)
